Pathway: Vitamin B6 metabolism - Pichia kudriavzevii
KEGG pathway pkz00750
Organism: Pichia kudriavzevii (Eukaryotes > Fungi > Ascomycetes > Pichiomycetes)
Derived from the reference map by orthology, which does not show that the pathway is active here.
Class: Metabolism > Metabolism of cofactors and vitamins

## Reactions
  2-Oxo-3-hydroxy-4-phosphobutanoate <=> O-Phospho-4-hydroxy-L-threonine. O-Phospho-4-hydroxy-L-threonine + 2-Oxoglutarate <=> 2-Oxo-3-hydroxy-4-phosphobutanoate + L-Glutamate (R05085, EC 2.6.1.52). Catalysed by phosphoserine aminotransferase: C5L36_0D02050.
  Pyridoxine phosphate => Pyridoxal phosphate. Pyridoxine phosphate + Oxygen <=> Hydrogen peroxide + Pyridoxal phosphate (R00278, EC 1.4.3.5). Catalysed by pyridoxamine 5'-phosphate oxidase: C5L36_0D06230, C5L36_0C06330.
  D-Ribose 5-phosphate + D-Glyceraldehyde 3-phosphate + L-Glutamine => Pyridoxal phosphate. D-Ribose 5-phosphate + D-Glyceraldehyde 3-phosphate + L-Glutamine <=> Pyridoxal phosphate + L-Glutamate + 3 H2O + Orthophosphate (R10089, EC 4.3.3.6). Catalysed by pyridoxal 5'-phosphate synthase pdxS subunit: C5L36_0C00310; pyridoxal 5'-phosphate synthase pdxT subunit: C5L36_0C00300.
  O-Phospho-4-hydroxy-L-threonine => 4-Hydroxy-L-threonine. O-Phospho-4-hydroxy-L-threonine + H2O <=> 4-Hydroxy-L-threonine + Orthophosphate (R05086, EC 4.2.3.1). Catalysed by threonine synthase: C5L36_0B01770.
  Pyridoxal => Pyridoxal phosphate. ATP + Pyridoxal <=> ADP + Pyridoxal phosphate (R00174, EC 2.7.1.35). Catalysed by pyridoxine kinase: C5L36_0C09310, C5L36_0D05240.
  Pyridoxine <=> Pyridoxal. Pyridoxine + Oxygen <=> Pyridoxal + Hydrogen peroxide (R01711, EC 1.4.3.5). Catalysed by pyridoxamine 5'-phosphate oxidase: C5L36_0D06230, C5L36_0C06330.
  Pyridoxine => Pyridoxine phosphate. ATP + Pyridoxine <=> ADP + Pyridoxine phosphate (R01909, EC 2.7.1.35). Catalysed by pyridoxine kinase: C5L36_0C09310, C5L36_0D05240.
  Pyridoxamine phosphate => Pyridoxal phosphate. Pyridoxamine phosphate + H2O + Oxygen <=> Pyridoxal phosphate + Ammonia + Hydrogen peroxide (R00277, EC 1.4.3.5). Catalysed by pyridoxamine 5'-phosphate oxidase: C5L36_0D06230, C5L36_0C06330.
  Pyridoxamine <=> Pyridoxal. Pyridoxamine + H2O + Oxygen <=> Pyridoxal + Ammonia + Hydrogen peroxide (R01710, EC 1.4.3.5). Catalysed by pyridoxamine 5'-phosphate oxidase: C5L36_0D06230, C5L36_0C06330.
  Pyridoxamine => Pyridoxamine phosphate. ATP + Pyridoxamine <=> ADP + Pyridoxamine phosphate (R02493, EC 2.7.1.35). Catalysed by pyridoxine kinase: C5L36_0C09310, C5L36_0D05240.

## Modules complete in this genome
  Pyridoxal phosphate biosynthesis, R5P + glyceraldehyde-3P + glutamine => pyridoxal-P (M00916)
